L-methionine biosynthesis via de novo pathway in Flavobacterium indicum GPTSA100-9 = DSM 17447

Class: Amino-acid biosynthesis. Proteins placed by automatic annotation (unreviewed entries).

Sub-pathway: L-homocysteine from O-succinyl-L-homoserine
Step 1 of 1. Genes: metZ (KQS_02440, H8XQI6)
  O-succinyl-L-homoserine + hydrogen sulfide = L-homocysteine + succinate [RHEA:27826]

Sub-pathway: L-homoserine from L-aspartate
Step 1 of 3: aspartate kinase (EC 2.7.2.4). Genes: lysC (KQS_12145, H8XRA3)
  L-aspartate + ATP = 4-phospho-L-aspartate + ADP [RHEA:23776]
Step 1 of 3: aspartate kinase (EC 2.7.2.4); homoserine dehydrogenase (EC 1.1.1.3). Genes: thrA (KQS_02430, H8XQI4)
  L-aspartate + ATP = 4-phospho-L-aspartate + ADP [RHEA:23776]
  L-homoserine + NAD(+) = L-aspartate 4-semialdehyde + NADH + H(+) [RHEA:15757]
  L-homoserine + NADP(+) = L-aspartate 4-semialdehyde + NADPH + H(+) [RHEA:15761]
Step 2 of 3: aspartate-semialdehyde dehydrogenase (EC 1.2.1.11). Genes: asd (KQS_12435, H8XRF8)
  L-aspartate 4-semialdehyde + phosphate + NADP(+) = 4-phospho-L-aspartate + NADPH + H(+) [RHEA:24284]

Sub-pathway: L-methionine from L-homocysteine (MetH route)
Step 1 of 1: methionine synthase (EC 2.1.1.13). Genes: KQS_02455 (H8XQI9)
  (6S)-5-methyl-5,6,7,8-tetrahydrofolate + L-homocysteine = (6S)-5,6,7,8-tetrahydrofolate + L-methionine [RHEA:11172]
